MapMan bin: Protein modification > targeting peptide maturation > mitochondrion > preprotein processing peptidase (ICP55)
Species: Secale cereale
Database: MapMan bin assignment (PLAZA 5.0)
Identifier: 18.11.2.3
Parent bin: Protein modification > targeting peptide maturation > mitochondrion

Genes assigned to this bin (3):
- GWHGASIY001156
- GWHGASIY024862
- GWHGASIY031805
